# Inositol phosphate metabolism - Nitrosopumilus cobalaminigenes
KEGG pathway ncl00562
Organism: Nitrosopumilus cobalaminigenes (Prokaryotes > Archaea > Nitrososphaerota > Nitrosopumilus)
The steps and any description are KEGG's general ones. This genome's genes are matched to them by orthology.
Class: Metabolism > Carbohydrate metabolism

Reactions
1D-myo-Inositol 3-phosphate => myo-Inositol. 1D-myo-Inositol 3-phosphate + H2O <=> myo-Inositol + Orthophosphate (R01187, EC 3.1.3.25). Catalysed by myo-inositol-1(or 4)-monophosphatase: C5F47_01435.
Inositol 1-phosphate => myo-Inositol. Inositol 1-phosphate + H2O <=> myo-Inositol + Orthophosphate (R01185, EC 3.1.3.25). Catalysed by myo-inositol-1(or 4)-monophosphatase: C5F47_01435.
Glycerone phosphate => D-Glyceraldehyde 3-phosphate. D-Glyceraldehyde 3-phosphate <=> Glycerone phosphate (R01015, EC 5.3.1.1). Catalysed by triosephosphate isomerase (TIM): tpiA (C5F47_03830).
myo-Inositol 4-phosphate => myo-Inositol. myo-Inositol 4-phosphate + H2O <=> myo-Inositol + Orthophosphate (R01186, EC 3.1.3.25). Catalysed by myo-inositol-1(or 4)-monophosphatase: C5F47_01435.
D-Glucose 6-phosphate <=> 1D-myo-Inositol 3-phosphate (R07324, EC 5.5.1.4). Catalysed by myo-inositol-1-phosphate synthase: C5F47_05815.
